A KEGG organism pathway
Organism: Mesorhizobium japonicum MAFF 303099 (Prokaryotes > Bacteria > Alphaproteobacteria > Mesorhizobium)
Genes are placed on KEGG's reference pathway by orthology. The organism may not use every step.

## Genes
  mll3176: endonuclease III [K10773; EC 3.2.2.-, 4.2.99.18]
  mll7523: adenine glycosylase [K03575; EC 3.2.2.31]
  mll4583: 3-methyl-adenine DNA glycosylase [K03652; EC 3.2.2.21]
  mll5585: formamidopyrimidine-DNA glycosylase [K10563; EC 3.2.2.23, 4.2.99.18]
  mll3478: similar to DNA-3-methyladenine glycosidase II [K01247; EC 3.2.2.21]
  mlr6925: DNA-3-methyladenine glycosylase I [K01246; EC 3.2.2.20]
  mll5147: hypothetical protein [K21929; EC 3.2.2.27]
  mll7705: hypothetical protein [K21929; EC 3.2.2.27]
  mll7751: hypothetical protein [K21929; EC 3.2.2.27]
  mll2070: probable exonuclease [K01142; EC 3.1.11.2]
  mll4241: exodeoxyribonuclease III [K01142; EC 3.1.11.2]
  mlr1096: exodeoxyribonuclease III [K01142; EC 3.1.11.2]
  mlr3298: DNA polymerase I [K02335; EC 2.7.7.7]
  mll0927: single-strand DNA-specific exonuclease [K07462; EC 3.1.-.-]
  mll1539: DNA ligase [K01972; EC 6.5.1.2]

The pathway described above: Base excision repair - Mesorhizobium japonicum MAFF 303099
KEGG pathway mlo03410
Class: Genetic Information Processing > Replication and repair

Base excision repair (BER) is the predominant DNA damage repair pathway for the processing of small base lesions, derived from oxidation and alkylation damages. BER is normally defined as DNA repair initiated by lesion-specific DNA glycosylases and completed by either of the two sub-pathways: short-patch BER where only one nucleotide is replaced and long-patch BER where 2-13 nucleotides are replaced. Each sub-pathway of BER relies on the formation of protein complexes that assemble at the site of the DNA lesion and facilitate repair in a coordinated fashion. This process of complex formation appears to provide an increase in specificity and efficiency to the BER pathway, thereby facilitating the maintenance of genome integrity by preventing the accumulation of highly toxic repair intermediates.
